Pyridoxal phosphate biosynthesis in Glycocaulis alkaliphilus 6B-8

Genome GCF_004000605.1 (Alphaproteobacteria); 5 of 8 orthologous groups present.

- dxs, Deoxyxylulose-5-phosphate synthase (COG1154; EC 2.2.1.7): X907_RS07005 (WP_127566581.1, 634 aa)
  D-glyceraldehyde 3-phosphate + pyruvate + H(+) = 1-deoxy-D-xylulose 5-phosphate + CO2
- pdxA, 4-hydroxy-L-threonine phosphate dehydrogenase PdxA (COG1995; EC 1.1.1.262): X907_RS04055 (WP_127565764.1, 327 aa)
  4-(phosphooxy)-L-threonine + NAD(+) = 3-amino-2-oxopropyl phosphate + CO2 + NADH
- pdxJ, Pyridoxine 5'-phosphate synthase PdxJ (COG0854; EC 2.6.99.2): X907_RS08370 (WP_127567006.1, 248 aa)
  3-amino-2-oxopropyl phosphate + 1-deoxy-D-xylulose 5-phosphate = pyridoxine 5'-phosphate + phosphate + 2 H2O + H(+)
- pdxK, Pyridoxal/pyridoxine/pyridoxamine kinase (COG2240; EC 2.7.1.35): X907_RS14025 (WP_127569059.1, 509 aa)
  pyridoxal + ATP = pyridoxal 5'-phosphate + ADP + H(+)
- pdxH, Pyridoxine/pyridoxamine 5'-phosphate oxidase (COG0259; EC 1.4.3.5): X907_RS10490 (WP_127567760.1, 222 aa)
  (1) pyridoxamine 5'-phosphate + O2 + H2O = pyridoxal 5'-phosphate + H2O2 + NH4(+). (2) pyridoxine 5'-phosphate + O2 = pyridoxal 5'-phosphate + H2O2
Not found in this genome: PdxB (COG1052), SNZ1 (COG0214), SNZ2 (COG0311)
